Protein homeostasis > autophagy > phagophore expansion > ATG8-phosphatidylethanolamine conjugation system
Malus domestica, MapMan bin assignment (PLAZA 5.0)

Identifier: 19.3.3.4
Parent bin: Protein homeostasis > autophagy > phagophore expansion
Child terms with annotated genes: Protein homeostasis > autophagy > phagophore expansion > ATG8-phosphatidylethanolamine conjugation system > ubiquitin-fold protein (ATG8) (28); Protein homeostasis > autophagy > phagophore expansion > ATG8-phosphatidylethanolamine conjugation system > ATG8-maturation peptidase (ATG4) (2); Protein homeostasis > autophagy > phagophore expansion > ATG8-phosphatidylethanolamine conjugation system > ATG8-conjugation E2 protein (ATG3) (3)

Protein homeostasis > autophagy > phagophore expansion > ATG8-phosphatidylethanolamine conjugation system > ubiquitin-fold protein (ATG8) (28):
MD00G1034000, MD00G1114800, MD02G1111500, MD02G1210100, MD03G1126000, MD03G1199200, MD04G1095300, MD04G1095400, MD05G1345400, MD05G1347700, MD06G1061100, MD07G1116100, MD09G1264900, MD09G1293100, MD10G1300700, MD10G1319000, MD10G1319100, MD10G1322100, MD11G1216100, MD12G1152200, MD13G1141800, MD13G1142000, MD13G1142400, MD14G1045100, MD15G1229100,
MD16G1138400, MD16G1251800, MD17G1097800

Protein homeostasis > autophagy > phagophore expansion > ATG8-phosphatidylethanolamine conjugation system > ATG8-maturation peptidase (ATG4) (2):
MD00G1055200, MD07G1000400

Protein homeostasis > autophagy > phagophore expansion > ATG8-phosphatidylethanolamine conjugation system > ATG8-conjugation E2 protein (ATG3) (3):
- MD07G1099000
- MD02G1218100
- MD07G1099100
